# H2-Q10
Organism: Mus musculus (translated from human by orthology)
Evidence: text mining, prediction, high-throughput screens or automatic expansion of pathway diagrams; not curated as such by hand
Identifier: P01898
Protein name: H-2 class I histocompatibility antigen, Q10 alpha chain

Text-mined or predicted regulation:
- Tp53 (Cellular tumor antigen p53) activates (majority of sources) or inhibits H2-Q10 [ExTRI, GEREDB, PAZAR, DoRothEA confidence D; PMID 12857899, 15501971, 9839551]
- Nkx2-1 (Homeobox protein Nkx-2.1) induces transcription of H2-Q10 [GEREDB; PMID 10401666, 9653173]
- Pax8 (Paired box protein Pax-8) induces transcription of H2-Q10 [GEREDB; PMID 10401666, 9653173]
- Stat1 induces transcription of H2-Q10 [ARACNe-GTEx, GEREDB, PAZAR, DoRothEA confidence D; PMID 19439556, 9396771]
- Jun (Transcription factor Jun) induces transcription of H2-Q10 [GEREDB; PMID 8344255]
- Nfkb1 (Nuclear factor NF-kappa-B p105 subunit) represses transcription of H2-Q10 [ENCODE-proximal, GEREDB; PMID 1565643]
- Nr4a3 (Nuclear receptor subfamily 4 group A member 3) induces transcription of H2-Q10 [ExTRI; PMID 11137212]
- Rel induces transcription of H2-Q10 [GEREDB; PMID 7983736]
- Rfx5 (DNA-binding protein Rfx5) induces transcription of H2-Q10 [ENCODE-proximal, ExTRI; PMID 14678199]
- Zfx (Zinc finger X-chromosomal protein) induces transcription of H2-Q10 [ExTRI; PMID 8657576]
- Transcription factors without a cited paper, each regulates transcription of H2-Q10: Atf1, Atf2, Creb1 [RegNetwork, TRED, DoRothEA confidence D]; Ctcf, E2f1, Fos, Hnf4a, Mitf, Tal1 [PAZAR, DoRothEA confidence D]; Spi1 [ENCODE-proximal]